Organism: Rhizopogon vesiculosus. Proteins placed by automatic annotation (unreviewed entries).

Other members. Genes: AZE42_04448 (A0A1J8Q1F4)

Pathway: S-adenosylmethioninamine biosynthesis (amine and polyamine biosynthesis) in Rhizopogon vesiculosus.
